Lipid metabolism > phytosterol biosynthesis > phytosterol esterification > acyl-CoA:cholesterol acyltransferase
Carpinus fangiana, MapMan bin assignment (PLAZA 5.0)

Identifier: 5.5.4.2
Parent bin: Lipid metabolism > phytosterol biosynthesis > phytosterol esterification

Genes assigned to this bin (4):
Cfa020262 Cfa000106 Cfa020261 Cfa020263
